Organism: Acetilactobacillus jinshanensis HSLZ-75, genome GCF_004359375.1 (Bacilli); 27 of 67 orthologous groups of one pathway present.

- DusA, tRNA-dihydrouridine synthase (COG0042; EC 1.3.1.91): ELX58_RS07130 (WP_133442421.1, 341 aa)
- MiaA, tRNA A37 N6-isopentenylltransferase MiaA (COG0324; EC 2.5.1.75): ELX58_RS05770 (WP_133442203.1, 312 aa)
- TsaB, tRNA A37 threonylcarbamoyladenosine modification protein TsaB (COG1214): ELX58_RS06905 (WP_133442385.1, 247 aa)
- TsaC, tRNA A37 threonylcarbamoyladenosine synthetase subunit TsaC/SUA5/YrdC (COG0009; EC 2.7.7.87): ELX58_RS05070 (WP_133442072.1, 343 aa)
- TsaD, tRNA A37 threonylcarbamoyltransferase TsaD (COG0533; EC 2.3.1.234): ELX58_RS06900 (WP_133442595.1, 338 aa)
- TsaE, tRNA A37 threonylcarbamoyladenosine biosynthesis protein TsaE (COG0802): ELX58_RS06720 (WP_236747726.1, 141 aa)
- TrmB, tRNA G46 N7-methylase TrmB (COG0220; EC 2.1.1.33): ELX58_RS05985 (WP_133442242.1, 217 aa)
- TrmD, tRNA G37 N-methylase TrmD (COG0336; EC 2.1.1.228): ELX58_RS05550 (WP_133442162.1, 252 aa)
- MnmA, tRNA U34 2-thiouridine synthase MnmA/TrmU, contains the PP-loop ATPase domain (COG0482; EC 2.8.1.13): ELX58_RS01815 (WP_133441454.1, 376 aa)
- MnmE, tRNA U34 5-carboxymethylaminomethyl modifying GTPase MnmE/TrmE (COG0486): ELX58_RS07765 (WP_133442612.1, 466 aa)
- MnmG, tRNA U34 5-carboxymethylaminomethyl modifying enzyme MnmG/GidA (COG0445): ELX58_RS07760 (WP_133442527.1, 654 aa)
- PcnB, tRNA nucleotidyltransferase/poly(A) polymerase (COG0617; EC 2.7.7.72): ELX58_RS02360 (WP_133441570.1, 401 aa)
- QueE, 7-carboxy-7-deazaguanine synthase NrdG/QueE (COG0602; EC:4.3.99.3): ELX58_RS02875 (WP_133441663.1, 193 aa)
- SpoU, tRNA G18 (ribose-2'-O)-methylase SpoU (COG0566; EC 2.1.1.34): ELX58_RS05850 (WP_133442217.1, 256 aa), ELX58_RS07030 (WP_133442409.1, 250 aa)
- TadA, tRNA(Arg) A34 adenosine deaminase TadA (COG0590; EC 3.5.4.33): ELX58_RS06960 (WP_133442395.1, 150 aa)
- RluF, tRNA(Tyr)-35 pseudouridylate synthase RluF (COG1187): ELX58_RS02320 (WP_133441562.1, 243 aa)
- TilS, tRNA(Ile)-lysidine synthase TilS/MesJ or tRNA-C32 2-thiocytidine synthase TtcA (COG0037; EC 6.3.4.19;EC 2.8.1.-): ELX58_RS07150 (WP_133442425.1, 455 aa)
- TmcAL, tRNA(Met) C34-N4-acetylcytidine synthase TmcAL (COG1323; EC 6.3.4.-): ELX58_RS05875 (WP_133442221.1, 379 aa)
- Trm4, tRNA-C34 or C48 C5-methylase Trm4/Trm9 (COG0144; EC:2.1.1.229;EC 2.1.1.-): ELX58_RS05310 (WP_133442116.1, 447 aa), ELX58_RS05655 (WP_133442183.1, 446 aa)
- TrmA, tRNA/tmRNA/rRNA uracil-C5-methylase, TrmA/RlmC/RlmD family (COG2265; EC 2.1.1.35;EC 2.1.1.189;EC 2.1.1.190): ELX58_RS01520 (WP_133441408.1, 455 aa), ELX58_RS07300 (WP_133442450.1, 461 aa)
- TapT, tRNA-U47 aminocarboxypropyltransferase TapT (COG1187; EC:2.5.1.25): ELX58_RS02320 (WP_133441562.1, 243 aa)
- TrmK, tRNA-A22 N1-methylase (COG2384; EC 2.1.1.217): ELX58_RS02240 (WP_133441547.1, 230 aa)
- TrmL, tRNA(Leu) C34 or U34 (ribose-2'-O)-methylase TrmL, contains SPOUT domain (COG0219; EC 2.1.1.207): ELX58_RS01715 (WP_133441436.1, 171 aa)
- TrmN6, tRNA1(Val) A37 N6-methylase TrmN6 (COG4123; EC 2.1.1.223): ELX58_RS01990 (WP_133441488.1, 250 aa)
- Trm14, tRNA-G6 N2-methylase Trm14 (COG0116; EC 2.1.1.256): ELX58_RS05240 (WP_133442104.1, 381 aa)
- TruA, tRNA-U38,U39,U40 pseudouridine synthase TruA (COG0101; EC 5.4.99.12): ELX58_RS01465 (WP_133441399.1, 272 aa)
- TruB, tRNA-U55 pseudouridine synthase TruB (COG0130; EC 5.4.99.25): ELX58_RS02080 (WP_133441508.1, 301 aa)
Not found in this genome: MiaB (COG0621), MiaE (COG4445), TcdA (COG1179), Bud32 (COG3642), Pcc1 (COG2892), Trm11 (COG1041), MnmC (COG4121), QueA (COG0809), QueC (COG0603), QueD (COG0720), QueFC (COG0780), QueG (COG1600), CCA1 (COG1746), Cgi121 (COG1617), Gcd14 (COG2519), Pus10 (COG1258), SEN2 (COG1676), SelU (COG2603), Tan1 (COG1818), Tgt (COG0343), Thg1 (COG4021), TiaS (COG1571), TmcA (COG1444), Trl1 (COG5324), Trm5 (COG2520), Trm7 (COG0293), TrmFO (COG1206), TrmJ (COG0565), Dcm (COG0270), CmoB (COG0500), CmoM (COG2227), TrmO (COG1720), TrmR (COG4122), TrmY (COG1901), Trm1 (COG1867), Trm10 (COG2419), TruD (COG0585), Tyw1 (COG0731), Tyw3 (COG1590),  (COG2117)

Pathway or system: tRNA modification.
